Tetrahydrofolate interconversion in Zeaxanthinibacter enoshimensis

Class: One-carbon metabolism. Proteins placed by automatic annotation (unreviewed entries).

Member: glycine hydroxymethyltransferase (EC 2.1.2.1). Genes: glyA (CLV82_2309, A0A4R6TSZ6)
  (6R)-5,10-methylene-5,6,7,8-tetrahydrofolate + glycine + H2O = (6S)-5,6,7,8-tetrahydrofolate + L-serine [RHEA:15481]
Member: methylenetetrahydrofolate reductase (NADH) (EC 1.5.1.54); methylenetetrahydrofolate reductase [NAD(P)H] (EC 1.5.1.20). Genes: CLV82_1329 (A0A4R6TJR1)
  (6S)-5-methyl-5,6,7,8-tetrahydrofolate + NAD(+) = (6R)-5,10-methylene-5,6,7,8-tetrahydrofolate + NADH + H(+) [RHEA:19821]
Member: methenyltetrahydrofolate cyclohydrolase (EC 3.5.4.9); methylenetetrahydrofolate dehydrogenase (NADP(+)) (EC 1.5.1.5). Genes: folD (CLV82_2488, A0A4R6TIN7)
  (6R)-5,10-methenyltetrahydrofolate + H2O = (6R)-10-formyltetrahydrofolate + H(+) [RHEA:23700]
  (6R)-5,10-methylene-5,6,7,8-tetrahydrofolate + NADP(+) = (6R)-5,10-methenyltetrahydrofolate + NADPH [RHEA:22812]
